One subsystem of EMBL GEMs Arcanobacterium phocae DSM 10002, a genome-scale metabolic model of Arcanobacterium phocae DSM 10002: 6 reactions and 5 genes.
The model file names no subsystems; reactions are grouped by the subsystem or pathway that their identifiers have in BiGG, VMH, KEGG or MetaCyc, so a group may be only a fragment of its pathway.

1. Acetate kinase, EC 2.7.2.15
   Acetate + ATP ⇌ Acetyl phosphate + ADP  (cytosol)
   Genes: BLT51_RS04505

2. Phosphotransacetylase, EC 2.3.1.8
   Acetyl-CoA + Phosphate ⇌ Acetyl phosphate + CoA  (cytosol)
   Genes: pta

3. Alcohol dehydrogenase (ethanol), EC 1.1.1.71
   Ethanol + NAD+ ⇌ Acetaldehyde + H+ + NADH  (cytosol)
   Genes: WP_091282491.1

4. Aldose reductase (acetol)
   Acetol + H+ + NADPH → (S)-Propane-1,2-diol + NADP+  (cytosol)

5. D-Lactaldehyde NAD+ oxidoreductase (glutathione-formylating)
   Reduced glutathione + D-Lactaldehyde + NAD+ ⇌ H+ + (R)-S-Lactoylglutathione + NADH  (cytosol)
   Genes: WP_091282491.1

6. Pyruvate formate lyase, EC 2.3.1.54
   CoA + Pyruvate → Acetyl-CoA + Formate  (cytosol)
   Genes: pflB or (pflA and pflB)

Subsystem: Pyruvate metabolism